A KEGG organism pathway
Organism: Halomicronema hongdechloris (Prokaryotes > Bacteria > Cyanobacteriota > Halomicronema)
Projected from a reference pathway through KEGG orthologs, so not all of it need apply to this organism.
Only part of this genome's gene assignments is listed here.

[Reaction sequence 1]
(1) L-Aspartate => 4-Phospho-L-aspartate. ATP + L-Aspartate <=> ADP + 4-Phospho-L-aspartate (R00480, EC 2.7.2.4). Catalysed by aspartate kinase: lysC (XM38_026180).
(2) 4-Phospho-L-aspartate => L-Aspartate 4-semialdehyde. L-Aspartate 4-semialdehyde + Orthophosphate + NADP+ <=> 4-Phospho-L-aspartate + NADPH + H+ (R02291, EC 1.2.1.11). Catalysed by aspartate-semialdehyde dehydrogenase: asd (XM38_008950).
(3) L-Aspartate 4-semialdehyde <=> L-Homoserine. L-Homoserine + NAD+ <=> L-Aspartate 4-semialdehyde + NADH + H+ (R01773, EC 1.1.1.3). Catalysed by homoserine dehydrogenase: hom (XM38_033930). Alternatively: L-Homoserine + NADP+ <=> L-Aspartate 4-semialdehyde + NADPH + H+ (R01775, EC 1.1.1.3). Catalysed by homoserine dehydrogenase: hom.
(4) L-Homoserine => O-Phospho-L-homoserine. ATP + L-Homoserine <=> ADP + O-Phospho-L-homoserine (R01771, EC 2.7.1.39). Catalysed by homoserine kinase: thrB (XM38_033350).
(5) O-Phospho-L-homoserine => L-Threonine. O-Phospho-L-homoserine + H2O <=> L-Threonine + Orthophosphate (R01466, EC 4.2.3.1). Catalysed by threonine synthase: XM38_007650.

[Reaction sequence 2]
(1) Glycine + Lipoylprotein <=> [Protein]-S8-aminomethyldihydrolipoyllysine + CO2 (R03425, EC 1.4.4.2). Catalysed by glycine cleavage system P protein (glycine dehydrogenase): gcvP (XM38_029670).
(2) [Protein]-S8-aminomethyldihydrolipoyllysine + Tetrahydrofolate <=> Dihydrolipoylprotein + 5,10-Methylenetetrahydrofolate + Ammonia (R04125, EC 2.1.2.10). Catalysed by glycine cleavage system T protein (aminomethyltransferase): gcvT_1 (XM38_029650).
(3) Dihydrolipoylprotein => Lipoylprotein. Dihydrolipoylprotein + NAD+ <=> Lipoylprotein + NADH + H+ (R03815, EC 1.8.1.4). Catalysed by dihydrolipoyl dehydrogenase: XM38_047700.
(4) From the substrate of step 2: Glycine + Tetrahydrofolate => Ammonia + 5,10-Methylenetetrahydrofolate. Glycine + Tetrahydrofolate + NAD+ <=> 5,10-Methylenetetrahydrofolate + Ammonia + CO2 + NADH + H+ (R01221, EC 1.4.1.27). Catalysed by glycine cleavage system P protein (glycine dehydrogenase): gcvP; dihydrolipoyl dehydrogenase: XM38_047700; glycine cleavage system T protein (aminomethyltransferase): gcvT_1; glycine cleavage system H protein: gcvH (XM38_029660).

[Further reactions]
  Glycine <=> L-Serine. 5,10-Methylenetetrahydrofolate + Glycine + H2O <=> Tetrahydrofolate + L-Serine (R00945, EC 2.1.2.1). Catalysed by glycine hydroxymethyltransferase: glyA (XM38_038840).
  3-Phospho-D-glycerate <=> 3-Phosphonooxypyruvate. 3-Phospho-D-glycerate + NAD+ <=> 3-Phosphonooxypyruvate + NADH + H+ (R01513, EC 1.1.1.95). Catalysed by D-3-phosphoglycerate dehydrogenase / 2-oxoglutarate reductase: serA (XM38_043180).
  Glycine <=> Glyoxylate. Glycine + 2-Oxoglutarate <=> Glyoxylate + L-Glutamate (R00372, EC 2.6.1.44). Catalysed by alanine-glyoxylate transaminase / serine-glyoxylate transaminase / serine-pyruvate transaminase: XM38_032130.
  L-Serine <=> Hydroxypyruvate. L-Serine + Pyruvate <=> Hydroxypyruvate + L-Alanine (R00585, EC 2.6.1.51). Catalysed by alanine-glyoxylate transaminase / serine-glyoxylate transaminase / serine-pyruvate transaminase: XM38_032130.
  L-Serine <=> Glycine. L-Serine + Glyoxylate <=> Hydroxypyruvate + Glycine (R00588, EC 2.6.1.45). Catalysed by alanine-glyoxylate transaminase / serine-glyoxylate transaminase / serine-pyruvate transaminase: XM38_032130.
  L-Serine => L-Tryptophan. L-Serine + Indoleglycerol phosphate <=> L-Tryptophan + D-Glyceraldehyde 3-phosphate + H2O (R02722, EC 4.2.1.20). Catalysed by tryptophan synthase alpha chain: trpA_1 (XM38_025680), trpA_2 (XM38_030020), trpA_3 (XM38_038520); tryptophan synthase beta chain: trpB2_1 (XM38_025690), trpB2_2 (XM38_034000), trpB (XM38_038510).
  D-Glycerate => 3-Phospho-D-glycerate. ATP + D-Glycerate <=> ADP + 3-Phospho-D-glycerate (R01514, EC 2.7.1.31). Catalysed by D-glycerate 3-kinase: udk (XM38_035020).
  2-Phospho-D-glycerate <=> 3-Phospho-D-glycerate (R01518, EC 5.4.2.11, 5.4.2.12). Catalysed by 2,3-bisphosphoglycerate-dependent phosphoglycerate mutase: XM38_016720; 2,3-bisphosphoglycerate-independent phosphoglycerate mutase: gpmI_2 (XM38_037450).

The pathway described above: Glycine, serine and threonine metabolism - Halomicronema hongdechloris
KEGG pathway hhg00260
Class: Metabolism > Amino acid metabolism

[Modules complete in this genome]
  Threonine biosynthesis, aspartate => homoserine => threonine (M00018)
  Glycine cleavage system (M00621)
